Organism: Halothiobacillus neapolitanus c2, genome GCF_000024765.1 (Gammaproteobacteria); 10 of 12 orthologous groups of one pathway present.

- MetL1, Aspartate kinase (COG0527; EC 2.7.2.4): HNEAP_RS01775 (WP_012823257.1, 410 aa)
  L-aspartate + ATP = 4-phospho-L-aspartate + ADP
- Asd, Aspartate-semialdehyde dehydrogenase (COG0136; EC 1.2.1.11): HNEAP_RS08545 (WP_012824571.1, 340 aa)
  L-aspartate 4-semialdehyde + phosphate + NADP(+) = 4-phospho-L-aspartate + NADPH + H(+)
- DapA, 4-hydroxy-tetrahydrodipicolinate synthase (COG0329; EC 4.3.3.7): HNEAP_RS03430 (WP_012823565.1, 300 aa)
  L-aspartate 4-semialdehyde + pyruvate = (2S,4S)-4-hydroxy-2,3,4,5-tetrahydrodipicolinate + H2O + H(+)
- DapB, 4-hydroxy-tetrahydrodipicolinate reductase (COG0289; EC 1.17.1.8): HNEAP_RS07835 (WP_012824428.1, 268 aa)
  (1) (S)-2,3,4,5-tetrahydrodipicolinate + NAD(+) + H2O = (2S,4S)-4-hydroxy-2,3,4,5-tetrahydrodipicolinate + NADH + H(+). (2) (S)-2,3,4,5-tetrahydrodipicolinate + NADP(+) + H2O = (2S,4S)-4-hydroxy-2,3,4,5-tetrahydrodipicolinate + NADPH + H(+)
- DapD, Tetrahydrodipicolinate N-succinyltransferase (COG2171; EC 2.3.1.117): HNEAP_RS01210 (WP_012823149.1, 277 aa)
  (S)-2,3,4,5-tetrahydrodipicolinate + succinyl-CoA + H2O = (S)-2-succinylamino-6-oxoheptanedioate + CoA
- AbgB, N-acetyldiaminopimelate deacetylase (COG1473; EC 3.5.1.47): HNEAP_RS10965 (WP_012825047.1, 395 aa)
  N-acetyl-(2S,6S)-2,6-diaminopimelate + H2O = (2S,6S)-2,6-diaminopimelate + acetate
- DapF, Diaminopimelate epimerase (COG0253; EC 5.1.1.7): HNEAP_RS01895 (WP_012823274.1, 281 aa)
  (2S,6S)-2,6-diaminopimelate = meso-2,6-diaminopimelate
- LysA, Diaminopimelate decarboxylase (COG0019; EC 4.1.1.20): HNEAP_RS09125 (WP_012824690.1, 430 aa), HNEAP_RS10850 (WP_012825024.1, 430 aa)
  meso-2,6-diaminopimelate + H(+) = L-lysine + CO2
- ARO8, 2-aminoadipate aminotransferase (COG1167; EC 2.6.1.39): HNEAP_RS08530 (WP_049772512.1, 355 aa), HNEAP_RS11870 (WP_012825222.1, 503 aa), HNEAP_RS12320 (WP_133484647.1, 111 aa)
  L-2-aminoadipate + 2-oxoglutarate = 2-oxoadipate + L-glutamate
- LysX, LysW-2-aminoadipate ligase (COG0189; EC 6.3.2.43): HNEAP_RS02570 (WP_012823403.1, 321 aa), HNEAP_RS09675 (WP_012824799.1, 407 aa)
  [amino-group carrier protein]-C-terminal-L-glutamate + L-2-aminoadipate + ATP = [amino-group carrier protein]-C-terminal-N-(1,4-dicarboxybutan-1-yl)-L-glutamine + ADP + phosphate + H(+)
Not found in this genome: Lys2b (COG3320), Saccharopine reductase (COG1748)

Pathway or system: Lysine biosynthesis.
